A KEGG organism pathway
Organism: Anseongella ginsenosidimutans (Prokaryotes > Bacteria > Bacteroidota > Anseongella)
Genes are placed on KEGG's reference pathway by orthology. The organism may not use every step.

Reactions
- beta-Alanine => Pantothenate. ATP + (R)-Pantoate + beta-Alanine <=> AMP + Diphosphate + Pantothenate (R02473, EC 6.3.2.1). Catalysed by pantoate--beta-alanine ligase: FRZ59_02935.
- L-Aspartate => beta-Alanine. L-Aspartate <=> beta-Alanine + CO2 (R00489, EC 4.1.1.11). Catalysed by aspartate 1-decarboxylase: FRZ59_02930.
- 3-Ureidopropionate <=> beta-Alanine. 3-Ureidopropionate + H2O <=> beta-Alanine + CO2 + Ammonia (R00905, EC 3.5.1.6). Catalysed by beta-ureidopropionase / N-carbamoyl-L-amino-acid hydrolase: FRZ59_10420.

The pathway described above: beta-Alanine metabolism - Anseongella ginsenosidimutans
KEGG pathway agd00410
Class: Metabolism > Metabolism of other amino acids
